Organism: Arabidopsis thaliana
Source: MapMan bin assignment (MapMan store resource 532)

Genes assigned to this bin (18):
- AT1G17970 (RING/U-box superfamily protein)
- AT1G36950 (RING/U-box superfamily protein)
- AT1G45180 (RING/U-box superfamily protein)
- AT1G53190 (RING/U-box superfamily protein)
- AT1G73760 (RING/U-box superfamily protein)
- AT2G37150 (RING/U-box superfamily protein)
- AT3G15070 (RING/U-box superfamily protein)
- AT3G19910 (RING/U-box superfamily protein)
- AT3G47180 (RING/U-box superfamily protein)
- AT4G00070 (RING/U-box superfamily protein)
- AT4G31450 (RING/U-box superfamily protein)
- AT5G10650 (RING/U-box superfamily protein)
- AT5G24870 (RING/U-box superfamily protein)
- AT5G42940 (RING/U-box superfamily protein)
- AT5G52140 (RING/U-box superfamily protein)
- BB (RING/U-box superfamily protein)
- MBR1 (RING/U-box superfamily protein)
- MBR2 (RING/U-box superfamily protein)

MapMan bin: Protein homeostasis > ubiquitin-proteasome system > ubiquitin-fold protein conjugation > ubiquitin conjugation (ubiquitylation) > ubiquitin-ligase E3 activities > RING-domain E3 ligase activities > RING-H2-class ligase activities > CTL-subclass ligase
Identifier: 19.2.2.1.4.3.3.3
Parent bin: Protein homeostasis > ubiquitin-proteasome system > ubiquitin-fold protein conjugation > ubiquitin conjugation (ubiquitylation) > ubiquitin-ligase E3 activities > RING-domain E3 ligase activities > RING-H2-class ligase activities
